A KEGG organism pathway
Organism: Meiothermus ruber DSM 1279 (Prokaryotes > Bacteria > Deinococcota > Meiothermus)
Derived from the reference map by orthology, which does not show that the pathway is active here.

Reaction sequence 1
Step 1: alpha-D-Glucose => alpha-D-Glucose 6-phosphate. ATP + alpha-D-Glucose <=> ADP + alpha-D-Glucose 6-phosphate (R01786, EC 2.7.1.2). Catalysed by glucokinase: K649_02090.
Step 2: alpha-D-Glucose 6-phosphate <=> D-Fructose 6-phosphate (R13199, EC 5.3.1.9). Catalysed by glucose-6-phosphate isomerase: K649_08520.
Step 3: D-Fructose 6-phosphate => D-Fructose 1,6-bisphosphate. ATP + D-Fructose 6-phosphate <=> ADP + D-Fructose 1,6-bisphosphate (R00756, EC 2.7.1.11). Catalysed by 6-phosphofructokinase 1: K649_02725, K649_06035.
Step 4: D-Fructose 1,6-bisphosphate <=> Glycerone phosphate + D-Glyceraldehyde 3-phosphate (R01068, EC 4.1.2.13). Catalysed by fructose-bisphosphate aldolase, class II: K649_06040, K649_08160; fructose-bisphosphate aldolase, class I: K649_06045.
Step 5: Glycerone phosphate <=> D-Glyceraldehyde 3-phosphate. D-Glyceraldehyde 3-phosphate <=> Glycerone phosphate (R01015, EC 5.3.1.1). Catalysed by triosephosphate isomerase (TIM): tpiA (K649_14960).
Step 6: D-Glyceraldehyde 3-phosphate <=> 3-Phospho-D-glyceroyl phosphate. D-Glyceraldehyde 3-phosphate + Orthophosphate + NAD+ <=> 3-Phospho-D-glyceroyl phosphate + NADH + H+ (R01061, EC 1.2.1.12). Catalysed by glyceraldehyde 3-phosphate dehydrogenase (phosphorylating): K649_04365.
Step 7: 3-Phospho-D-glyceroyl phosphate <=> 3-Phospho-D-glycerate. ATP + 3-Phospho-D-glycerate <=> ADP + 3-Phospho-D-glyceroyl phosphate (R01512, EC 2.7.2.3). Catalysed by phosphoglycerate kinase: K649_04360.
Step 8: 3-Phospho-D-glycerate <=> 2-Phospho-D-glycerate. 2-Phospho-D-glycerate <=> 3-Phospho-D-glycerate (R01518, EC 5.4.2.11, 5.4.2.12). Catalysed by 2,3-bisphosphoglycerate-dependent phosphoglycerate mutase: K649_07995; 2,3-bisphosphoglycerate-independent phosphoglycerate mutase: K649_05180; 2,3-bisphosphoglycerate-dependent phosphoglycerate mutase: K649_00785, K649_06855; 2,3-bisphosphoglycerate-independent phosphoglycerate mutase: K649_01955.
Step 9: 2-Phospho-D-glycerate <=> Phosphoenolpyruvate. 2-Phospho-D-glycerate <=> Phosphoenolpyruvate + H2O (R00658, EC 4.2.1.11). Catalysed by enolase 1/2/3: eno (K649_07215).
Step 10: Phosphoenolpyruvate => Pyruvate. ATP + Pyruvate <=> ADP + Phosphoenolpyruvate (R00200, EC 2.7.1.40). Catalysed by pyruvate kinase: K649_07210.

Reaction sequence 2
Step 1: Oxaloacetate => Phosphoenolpyruvate. GTP + Oxaloacetate <=> GDP + Phosphoenolpyruvate + CO2 (R00431, EC 4.1.1.32). Catalysed by phosphoenolpyruvate carboxykinase (GTP): K649_08530. Alternatively: ITP + Oxaloacetate <=> IDP + Phosphoenolpyruvate + CO2 (R00726, EC 4.1.1.32). Catalysed by phosphoenolpyruvate carboxykinase (GTP): K649_08530.
Step 2: Phosphoenolpyruvate <=> 2-Phospho-D-glycerate. Reaction R00658 (eno), as in step 9 of reaction sequence 1.
Step 3: 2-Phospho-D-glycerate <=> 3-Phospho-D-glycerate. Reaction R01518 (K649_07995, K649_05180, K649_00785, K649_06855, K649_01955), as in step 8 of reaction sequence 1.
Step 4: 3-Phospho-D-glycerate <=> 3-Phospho-D-glyceroyl phosphate. Reaction R01512 (K649_04360), as in step 7 of reaction sequence 1.
Step 5: 3-Phospho-D-glyceroyl phosphate <=> D-Glyceraldehyde 3-phosphate. Reaction R01061 (K649_04365), as in step 6 of reaction sequence 1.
Step 6: D-Glyceraldehyde 3-phosphate <=> Glycerone phosphate. Reaction R01015 (tpiA), as in step 5 of reaction sequence 1.
Step 7: Glycerone phosphate + D-Glyceraldehyde 3-phosphate <=> D-Fructose 1,6-bisphosphate. Reaction R01068 (K649_06040, K649_08160, K649_06045), as in step 4 of reaction sequence 1.
Step 8: D-Fructose 1,6-bisphosphate => D-Fructose 6-phosphate. D-Fructose 1,6-bisphosphate + H2O <=> D-Fructose 6-phosphate + Orthophosphate (R00762, EC 3.1.3.11). Catalysed by fructose-1,6-bisphosphatase II: glpX (K649_14365).

Reaction sequence 3
Step 1: Pyruvate + Thiamin diphosphate => 2-(alpha-Hydroxyethyl)thiamine diphosphate. Pyruvate + Thiamin diphosphate <=> 2-(alpha-Hydroxyethyl)thiamine diphosphate + CO2 (R00014, EC 1.2.4.1). Catalysed by pyruvate dehydrogenase E1 component subunit alpha: K649_14975; pyruvate dehydrogenase E1 component subunit beta: K649_14980; pyruvate dehydrogenase E1 component: aceE (K649_02005).
Step 2: 2-(alpha-Hydroxyethyl)thiamine diphosphate + Enzyme N6-(lipoyl)lysine <=> [Dihydrolipoyllysine-residue acetyltransferase] S-acetyldihydrolipoyllysine + Thiamin diphosphate (R03270, EC 1.2.4.1). Catalysed by pyruvate dehydrogenase E1 component subunit alpha: K649_14975; pyruvate dehydrogenase E1 component subunit beta: K649_14980; pyruvate dehydrogenase E1 component: aceE.
Step 3: [Dihydrolipoyllysine-residue acetyltransferase] S-acetyldihydrolipoyllysine <=> Acetyl-CoA + Enzyme N6-(dihydrolipoyl)lysine. Acetyl-CoA + Enzyme N6-(dihydrolipoyl)lysine <=> CoA + [Dihydrolipoyllysine-residue acetyltransferase] S-acetyldihydrolipoyllysine (R02569, EC 2.3.1.12). Catalysed by pyruvate dehydrogenase E2 component (dihydrolipoyllysine-residue acetyltransferase): K649_02010.
- Alternative to steps 1-3: Pyruvate => Acetyl-CoA. Pyruvate + CoA + NAD+ <=> Acetyl-CoA + CO2 + NADH + H+ (R00209, EC 1.2.1.104). Catalysed by pyruvate dehydrogenase E1 component subunit alpha: K649_14975; pyruvate dehydrogenase E1 component subunit beta: K649_14980; pyruvate dehydrogenase E1 component: aceE; dihydrolipoyl dehydrogenase: K649_14900, K649_10915; pyruvate dehydrogenase E2 component (dihydrolipoyllysine-residue acetyltransferase): K649_02010. Alternatively: 2 Reduced ferredoxin + Acetyl-CoA + CO2 + 2 H+ <=> 2 Oxidized ferredoxin + Pyruvate + CoA (R01196, EC 1.2.7.11). Catalysed by 2-oxoglutarate/2-oxoacid ferredoxin oxidoreductase subunit alpha: K649_05290; 2-oxoglutarate/2-oxoacid ferredoxin oxidoreductase subunit beta: K649_05285.
Step 4: Enzyme N6-(dihydrolipoyl)lysine <=> Enzyme N6-(lipoyl)lysine. Enzyme N6-(dihydrolipoyl)lysine + NAD+ <=> Enzyme N6-(lipoyl)lysine + NADH + H+ (R07618, EC 1.8.1.4). Catalysed by dihydrolipoyl dehydrogenase: K649_14900, K649_10915.

Further reactions
- alpha-D-Glucose <=> beta-D-Glucose (R01602, EC 5.1.3.3). Catalysed by aldose 1-epimerase: K649_14635.
- beta-D-Glucose => beta-D-Glucose 6-phosphate. ATP + beta-D-Glucose <=> ADP + beta-D-Glucose 6-phosphate (R01600, EC 2.7.1.2). Catalysed by glucokinase: K649_02090.
- alpha-D-Glucose 6-phosphate <=> beta-D-Glucose 6-phosphate (R02739, EC 5.3.1.9). Catalysed by glucose-6-phosphate isomerase: K649_08520.
- alpha-D-Glucose 6-phosphate <=> beta-D-Fructose 6-phosphate (R02740, EC 5.3.1.9). Catalysed by glucose-6-phosphate isomerase: K649_08520.
- Pyruvate <=> Phosphoenolpyruvate. ATP + Pyruvate + H2O <=> AMP + Phosphoenolpyruvate + Orthophosphate (R00199, EC 2.7.9.2). Catalysed by pyruvate, water dikinase: K649_09655.
- Acetate => Acetyl-CoA. ATP + Acetate + CoA <=> AMP + Diphosphate + Acetyl-CoA (R00235, EC 6.2.1.1). Catalysed by acetyl-CoA synthetase: K649_06160, K649_06165, K649_06170, K649_11425.
- Acetaldehyde <=> Acetate. Acetaldehyde + NAD+ + H2O <=> Acetate + NADH + H+ (R00710, EC 1.2.1.3). Catalysed by aldehyde dehydrogenase (NAD+): K649_11370.
- D-Glucose 1-phosphate <=> alpha-D-Glucose 6-phosphate (R00959, EC 5.4.2.2). Catalysed by phosphoglucomutase: K649_12280.

This pathway is Glycolysis / Gluconeogenesis - Meiothermus ruber DSM 1279.
KEGG pathway mre00010
Class: Metabolism > Carbohydrate metabolism

Glycolysis is the process of converting glucose into pyruvate and generating small amounts of ATP (energy) and NADH (reducing power). It is a central pathway that produces important precursor metabolites: six-carbon compounds of glucose-6P and fructose-6P and three-carbon compounds of glycerone-P, glyceraldehyde-3P, glycerate-3P, phosphoenolpyruvate, and pyruvate. Acetyl-CoA, another important precursor metabolite, is produced by oxidative decarboxylation of pyruvate. When the enzyme genes of this pathway are examined in completely sequenced genomes, the reaction steps of three-carbon compounds from glycerone-P to pyruvate form a conserved core module, which is found in almost all organisms and which sometimes contains operon structures in bacterial genomes. Gluconeogenesis is a synthesis pathway of glucose from noncarbohydrate precursors. It is essentially a reversal of glycolysis with minor variations of alternative paths.

Modules complete in this genome
- Glycolysis, core module involving three-carbon compounds (M00002)
- Gluconeogenesis, oxaloacetate => fructose-6P (M00003)
- Glycolysis (Embden-Meyerhof pathway), glucose => pyruvate (M00001)
- Pyruvate oxidation, pyruvate => acetyl-CoA (M00307)
